Nitrate reduction (assimilation) in Arcticibacter pallidicorallinus

Class: Nitrogen metabolism. Proteins placed by automatic annotation (unreviewed entries).

Other members. Genes: B0I27_104284 (A0A2T0U5U7)
